# Coenzyme metabolism > iron-sulfur cluster assembly machinery > mitochondrial ISC system > assembly phase > scaffold protein (ISU)

Organism: Musa acuminata
Source: MapMan bin assignment (PLAZA 5.0)

Genes assigned to this bin (3):
- Ma06_g10660
- Ma06_g23590
- Ma10_g20430

Identifier: 7.11.2.1.2
Parent bin: Coenzyme metabolism > iron-sulfur cluster assembly machinery > mitochondrial ISC system > assembly phase
